A KEGG organism pathway
Organism: Microchaete diplosiphon (Prokaryotes > Bacteria > Cyanobacteriota > Microchaete)
Projected from a reference pathway through KEGG orthologs, so not all of it need apply to this organism.
Only part of this genome's gene assignments is listed here.

[Reaction sequence 1]
1. 3-Methyl-2-oxobutanoic acid + Acetyl-CoA => alpha-Isopropylmalate. alpha-Isopropylmalate + CoA <=> Acetyl-CoA + 3-Methyl-2-oxobutanoic acid + H2O (R01213, EC 2.3.3.13). Catalysed by 2-isopropylmalate synthase: NIES3275_08670, NIES3275_24900.
2. alpha-Isopropylmalate <=> (2R,3S)-3-Isopropylmalate. alpha-Isopropylmalate <=> 2-Isopropylmaleate + H2O (R03968, EC 4.2.1.33). Catalysed by 3-isopropylmalate/(R)-2-methylmalate dehydratase large subunit: NIES3275_53610; 3-isopropylmalate/(R)-2-methylmalate dehydratase small subunit: NIES3275_53600. Then: (2R,3S)-3-Isopropylmalate <=> 2-Isopropylmaleate + H2O (R04001, EC 4.2.1.33). Catalysed by 3-isopropylmalate/(R)-2-methylmalate dehydratase large subunit: NIES3275_53610; 3-isopropylmalate/(R)-2-methylmalate dehydratase small subunit: NIES3275_53600.
3. (2R,3S)-3-Isopropylmalate => 4-Methyl-2-oxopentanoate. (2R,3S)-3-Isopropylmalate + NAD+ <=> (2S)-2-Isopropyl-3-oxosuccinate + NADH + H+ (R04426, EC 1.1.1.85). Catalysed by 3-isopropylmalate dehydrogenase: NIES3275_69020. Then: 4-Methyl-2-oxopentanoate + CO2 <=> (2S)-2-Isopropyl-3-oxosuccinate (R01652). Non-enzymatic.

[Reaction sequence 2 (genes listed for only part of it)]
1. Pyruvate => (S)-2-Acetolactate. (S)-2-Acetolactate + CO2 <=> 2 Pyruvate (R00226, EC 2.2.1.6). Catalysed by acetolactate synthase I/II/III large subunit: NIES3275_47180, NIES3275_53700; acetolactate synthase I/III small subunit: ilvH (NIES3275_37910).
2. (S)-2-Acetolactate <=> 3-Hydroxy-3-methyl-2-oxobutanoic acid (R05071, EC 1.1.1.86). Catalysed by ketol-acid reductoisomerase: NIES3275_09430.
3. 3-Hydroxy-3-methyl-2-oxobutanoic acid <=> (R)-2,3-Dihydroxy-3-methylbutanoate. (R)-2,3-Dihydroxy-3-methylbutanoate + NADP+ <=> 3-Hydroxy-3-methyl-2-oxobutanoic acid + NADPH + H+ (R04440, EC 1.1.1.86). Catalysed by ketol-acid reductoisomerase: NIES3275_09430.
Alternative to steps 2-3: (S)-2-Acetolactate => (R)-2,3-Dihydroxy-3-methylbutanoate. (R)-2,3-Dihydroxy-3-methylbutanoate + NADP+ <=> (S)-2-Acetolactate + NADPH + H+ (R04439, EC 1.1.1.86). Catalysed by ketol-acid reductoisomerase: NIES3275_09430.
4. (R)-2,3-Dihydroxy-3-methylbutanoate => 3-Methyl-2-oxobutanoic acid. (R)-2,3-Dihydroxy-3-methylbutanoate <=> 3-Methyl-2-oxobutanoic acid + H2O (R04441, EC 4.2.1.9). Catalysed by dihydroxy-acid dehydratase: NIES3275_30920, NIES3275_46960.
5. 3-Methyl-2-oxobutanoic acid => L-Valine. Reaction R01214.
6. New starting compound: 2-Oxobutanoate => (S)-2-Aceto-2-hydroxybutanoate. Pyruvate + 2-Oxobutanoate <=> (S)-2-Aceto-2-hydroxybutanoate + CO2 (R08648, EC 2.2.1.6). Catalysed by acetolactate synthase I/II/III large subunit: NIES3275_47180, NIES3275_53700; acetolactate synthase I/III small subunit: ilvH.
7. (S)-2-Aceto-2-hydroxybutanoate <=> (R)-3-Hydroxy-3-methyl-2-oxopentanoate (R05069, EC 1.1.1.86). Catalysed by ketol-acid reductoisomerase: NIES3275_09430.
8. (R)-3-Hydroxy-3-methyl-2-oxopentanoate <=> (R)-2,3-Dihydroxy-3-methylpentanoate. (R)-2,3-Dihydroxy-3-methylpentanoate + NADP+ <=> (R)-3-Hydroxy-3-methyl-2-oxopentanoate + NADPH + H+ (R05068, EC 1.1.1.86). Catalysed by ketol-acid reductoisomerase: NIES3275_09430.
9. (R)-2,3-Dihydroxy-3-methylpentanoate => (S)-3-Methyl-2-oxopentanoic acid. (R)-2,3-Dihydroxy-3-methylpentanoate <=> (S)-3-Methyl-2-oxopentanoic acid + H2O (R05070, EC 4.2.1.9). Catalysed by dihydroxy-acid dehydratase: NIES3275_30920, NIES3275_46960.
10. (S)-3-Methyl-2-oxopentanoic acid => L-Isoleucine. Reaction R02199.

[Reaction sequence 3 (genes listed for only part of it)]
1. Pyruvate => (R)-2-Methylmalate. Reaction R07399.
2. (R)-2-Methylmalate => 2-Methylmaleate. (R)-2-Methylmalate <=> 2-Methylmaleate + H2O (R03896, EC 4.2.1.35). Catalysed by 3-isopropylmalate/(R)-2-methylmalate dehydratase large subunit: NIES3275_53610; 3-isopropylmalate/(R)-2-methylmalate dehydratase small subunit: NIES3275_53600.
3. 2-Methylmaleate => D-erythro-3-Methylmalate. 2-Methylmaleate + H2O <=> D-erythro-3-Methylmalate (R03898, EC 4.2.1.35). Catalysed by 3-isopropylmalate/(R)-2-methylmalate dehydratase large subunit: NIES3275_53610; 3-isopropylmalate/(R)-2-methylmalate dehydratase small subunit: NIES3275_53600.
4. D-erythro-3-Methylmalate => 2-Oxobutanoate. 2-Oxobutanoate + CO2 + NADH + H+ <=> D-erythro-3-Methylmalate + NAD+ (R00994, EC 1.1.1.85). Catalysed by 3-isopropylmalate dehydrogenase: NIES3275_69020.

[Further reactions]
L-Threonine => 2-Oxobutanoate. L-Threonine <=> 2-Oxobutanoate + Ammonia (R00996, EC 4.3.1.19). Catalysed by threonine dehydratase: NIES3275_14860.
3-Methyl-2-oxobutanoic acid <=> L-Valine. L-Valine + Pyruvate <=> 3-Methyl-2-oxobutanoic acid + L-Alanine (R01215, EC 2.6.1.66). Catalysed by valine--pyruvate aminotransferase: avtA (NIES3275_45220).

Name of this pathway: Valine, leucine and isoleucine biosynthesis - Microchaete diplosiphon
KEGG pathway mdp00290
Class: Metabolism > Amino acid metabolism

[Modules complete in this genome]
Leucine biosynthesis, 2-oxoisovalerate => 2-oxoisocaproate (M00432)
